# argatroban pharmacodynamics pathway

Organism: Sus scrofa
Source: Rat Genome Database Pathway Ontology annotations
Evidence codes: ISO sequence orthology

The pathway of argatroban-target interaction and of the biochemical or physiological responses to drug. The drug is a direct thrombin inhibitor. Genetic variations can cause differences in the response of the organism to the drug.

Genes annotated directly: ISO from SMPDB (20):
COL1A1, F10, F11, F12, F13A1, F13B, F2, F3, F5, F7, F8, F9, FGA, FGB, FGG, GGCX, KLKB1, PLAT, PLG, VKORC1

Identifier: PW:0002229
Parent terms: is a argatrobran drug pathway
